Organism: Zea mays
Source: MapMan bin assignment (PLAZA 5.0)

Subunit alpha (6):
LOC100280280, LOC100284247, LOC100381415, LOC100384208, LOC103642711, LOC103655587

Subunit beta (3):
- LOC100191520 (putative mitochondrial-processing peptidase subunit beta mitochondrial)
- LOC100279289 (uncharacterized LOC100279289)
- LOC100283246 (uncharacterized LOC100283246)

MapMan bin: Cellular respiration > oxidative phosphorylation > cytochrome c reductase complex > peptidase component MPP heterodimer
Identifier: 2.4.3.3
Parent bin: Cellular respiration > oxidative phosphorylation > cytochrome c reductase complex
Child terms with annotated genes: Cellular respiration > oxidative phosphorylation > cytochrome c reductase complex > peptidase component MPP heterodimer > subunit alpha (6); Cellular respiration > oxidative phosphorylation > cytochrome c reductase complex > peptidase component MPP heterodimer > subunit beta (3)
